Organism: Oleispira antarctica RB-8, genome GCA_000967895.1 (Gammaproteobacteria); 7 of 8 orthologous groups of one pathway present.

- CysN, Sulfate adenylyltransferase large subunit (COG2895; EC 2.7.7.4): OLEAN_C10910 (CCK75267.1, 536 aa), OLEAN_C19540 (CCK76130.1, 466 aa)
- CysC, Adenylylsulfate kinase (COG0529; EC 2.7.1.25): OLEAN_C07450 (CCK74921.1, 132 aa), OLEAN_C19570 (CCK76133.1, 214 aa)
- CysH, Phosphoadenylyl sulfate (PAPS) reductase (COG0175; EC 1.8.4.8): OLEAN_C10920 (CCK75268.1, 302 aa), OLEAN_C19550 (CCK76131.1, 304 aa), OLEAN_C20240 (CCK76200.1, 239 aa), OLEAN_C26420 (CCK76818.1, 522 aa)
- CysJ, Sulfite reductase alpha subunit (flavoprotein) (COG0369; EC 1.8.1.2): OLEAN_C27810 (CCK76957.1, 733 aa)
- CysI, Sulfite reductase beta subunit (hemoprotein) (COG0155; EC 1.8.1.2): OLEAN_C20340 (CCK76210.1, 560 aa)
- CysE, Serine acetyltransferase (COG1045; EC 2.3.1.30): OLEAN_C14840 (CCK75660.1, 271 aa)
- CysK, Cysteine synthase (COG0031; EC 2.5.1.47): OLEAN_C14680 (CCK75644.1, 298 aa), OLEAN_C23390 (CCK76515.1, 318 aa)
Not found in this genome: MET3 (COG2046)

Pathway or system: Cysteine biosynthesis.
